Organism: Rattus norvegicus (translated from human by orthology)
Evidence: text mining, prediction, high-throughput screens or automatic expansion of pathway diagrams; not curated as such by hand

Text-mined or predicted regulation:
A0A0G2JSI8 induces transcription of [this gene product] [ExTRI; PMID 23294566]
Transcription factors without a cited paper, each regulates transcription of [this gene product]: A0A0G2JXN7, Batf, Bcl11a, Ebf1, Jund, Mef2a, Mef2c, Nfkb1, Pax5, Rad21, Spi1, Usf2 [ENCODE-distal]; A0A8I5ZMQ8, Egr1, Ets1, Fos, Gata2, Gata3, Mitf, Runx1, Tal1, Tfap2c [PAZAR, DoRothEA confidence D]; Esr1 [ENCODE-proximal, PAZAR, DoRothEA confidence D]; Foxa1, Hnf4a [ARACNe-GTEx, PAZAR, DoRothEA confidence D]

Target: A6HBA3
Identifier: A6HBA3